CDP-diacylglycerol biosynthesis in Metapseudomonas lalkuanensis

Class: Phospholipid metabolism. Proteins placed by automatic annotation (unreviewed entries).

Sub-pathway: CDP-diacylglycerol from sn-glycerol 3-phosphate
Step 1 of 3: glycerol-3-phosphate 1-O-acyltransferase (EC 2.3.1.15). Genes: plsB (FXN65_22045, A0A5J6QSN9)
  sn-glycerol 3-phosphate + an acyl-CoA = a 1-acyl-sn-glycero-3-phosphate + CoA [RHEA:15325]
Step 3 of 3: phosphatidate cytidylyltransferase (EC 2.7.7.41). Genes: FXN65_21920 (A0A5J6QPW9)
  a 1,2-diacyl-sn-glycero-3-phosphate + CTP + H(+) = a CDP-1,2-diacyl-sn-glycerol + diphosphate [RHEA:16229]
